# Glycine, serine and threonine metabolism - Rousettus aegyptiacus (Egyptian rousette)
KEGG pathway ray00260
Organism: Rousettus aegyptiacus (Egyptian rousette) (Eukaryotes > Animals > Mammals > Chiroptera)
The steps and any description are KEGG's general ones. This genome's genes are matched to them by orthology.
Class: Metabolism > Amino acid metabolism

Serine is derived from 3-phospho-D-glycerate, an intermediate of glycolysis, and glycine is derived from serine. Threonine is an essential amino acid, which animals cannot synthesize. In bacteria and plants, threonine is derived from aspartate.

Serine biosynthesis, glycerate-3P => serine (module M00020, complete in this genome):
1. 3-Phospho-D-glycerate <=> 3-Phosphonooxypyruvate. 3-Phospho-D-glycerate + NAD+ <=> 3-Phosphonooxypyruvate + NADH + H+ (R01513, EC 1.1.1.95). Catalysed by D-3-phosphoglycerate dehydrogenase / 2-oxoglutarate reductase: PHGDH (107514351).
2. 3-Phosphonooxypyruvate <=> O-Phospho-L-serine. O-Phospho-L-serine + 2-Oxoglutarate <=> 3-Phosphonooxypyruvate + L-Glutamate (R04173, EC 2.6.1.52). Catalysed by phosphoserine aminotransferase: PSAT1 (107517198).
3. O-Phospho-L-serine => L-Serine. O-Phospho-L-serine + H2O <=> L-Serine + Orthophosphate (R00582, EC 3.1.3.3). Catalysed by phosphoserine phosphatase: PSPH (107507452).

Betaine biosynthesis, choline => betaine (module M00555, complete in this genome):
1. Choline => Betaine aldehyde. Choline + Acceptor <=> Betaine aldehyde + Reduced acceptor (R01025, EC 1.1.99.1). Catalysed by choline dehydrogenase: CHDH (107516537).
2. Betaine aldehyde => Betaine. Betaine aldehyde + NAD+ + H2O <=> Betaine + NADH + 2 H+ (R02565, EC 1.2.1.8). Catalysed by aldehyde dehydrogenase family 7 member A1: ALDH7A1 (107498603). Alternatively: Betaine aldehyde + NADP+ + H2O <=> Betaine + NADPH + 2 H+ (R02566, EC 1.2.1.8). Catalysed by aldehyde dehydrogenase family 7 member A1: ALDH7A1.

Glycine cleavage system (module M00621, complete in this genome):
1. Glycine + Lipoylprotein <=> [Protein]-S8-aminomethyldihydrolipoyllysine + CO2 (R03425, EC 1.4.4.2). Catalysed by glycine cleavage system P protein (glycine dehydrogenase): GLDC (107519318).
2. [Protein]-S8-aminomethyldihydrolipoyllysine + Tetrahydrofolate <=> Dihydrolipoylprotein + 5,10-Methylenetetrahydrofolate + Ammonia (R04125, EC 2.1.2.10). Catalysed by glycine cleavage system T protein (aminomethyltransferase): AMT (107513346).
3. Dihydrolipoylprotein => Lipoylprotein. Dihydrolipoylprotein + NAD+ <=> Lipoylprotein + NADH + H+ (R03815, EC 1.8.1.4). Catalysed by dihydrolipoyl dehydrogenase: DLD (107501077).
4. From the substrate of step 2: Glycine + Tetrahydrofolate => Ammonia + 5,10-Methylenetetrahydrofolate. Glycine + Tetrahydrofolate + NAD+ <=> 5,10-Methylenetetrahydrofolate + Ammonia + CO2 + NADH + H+ (R01221, EC 1.4.1.27). Catalysed by glycine cleavage system P protein (glycine dehydrogenase): GLDC; dihydrolipoyl dehydrogenase: DLD; glycine cleavage system T protein (aminomethyltransferase): AMT; glycine cleavage system H protein: 107518581, GCSH (107521328).

Betaine metabolism, animals, betaine => glycine (module M00974, complete in this genome):
1. Betaine => N,N-Dimethylglycine. Betaine + L-Homocysteine <=> N,N-Dimethylglycine + L-Methionine (R02821, EC 2.1.1.5). Catalysed by betaine-homocysteine S-methyltransferase: BHMT (107497234).
2. N,N-Dimethylglycine => Sarcosine. N,N-Dimethylglycine + Tetrahydrofolate + Electron-transferring flavoprotein <=> Sarcosine + 5,10-Methylenetetrahydrofolate + Reduced electron-transferring flavoprotein (R01565, EC 1.5.8.4). Catalysed by dimethylglycine dehydrogenase: DMGDH (107497232).
3. Sarcosine => Glycine. Sarcosine + Tetrahydrofolate + Electron-transferring flavoprotein <=> Glycine + 5,10-Methylenetetrahydrofolate + Reduced electron-transferring flavoprotein (R00611, EC 1.5.8.3). Catalysed by sarcosine dehydrogenase: SARDH (107506266).

Cysteine biosynthesis, homocysteine + serine => cysteine (module M00338, complete in this genome):
1. L-Serine + L-Homocysteine => L-Cystathionine. L-Serine + L-Homocysteine <=> L-Cystathionine + H2O (R01290, EC 4.2.1.22). Catalysed by cystathionine beta-synthase: CBS (107510188).
2. L-Cystathionine <=> L-Cysteine. L-Cystathionine + H2O <=> L-Cysteine + Ammonia + 2-Oxobutanoate (R01001, EC 4.4.1.1). Catalysed by cystathionine gamma-lyase: CTH (107512931).

Creatine pathway (module M00047, complete in this genome):
1. L-Arginine => Guanidinoacetate. L-Arginine + Glycine <=> L-Ornithine + Guanidinoacetate (R00565, EC 2.1.4.1). Catalysed by glycine amidinotransferase: GATM (107514958).
2. Guanidinoacetate => Creatine. S-Adenosyl-L-methionine + Guanidinoacetate <=> S-Adenosyl-L-homocysteine + Creatine (R01883, EC 2.1.1.2). Catalysed by guanidinoacetate N-methyltransferase: GAMT (107500940).
3. Creatine => Phosphocreatine. ATP + Creatine <=> ADP + Phosphocreatine (R01881, EC 2.7.3.2). Catalysed by creatine kinase: CKB (107498383), CKMT2 (107499333), 107510957; creatine kinase M-type: CKM (107513579).
4. Phosphocreatine => Creatinine. Phosphocreatine <=> Creatinine + Orthophosphate (R07420). Non-enzymatic.

Further reactions:
Sarcosine => Glycine. Sarcosine + H2O + Oxygen <=> Glycine + Formaldehyde + Hydrogen peroxide (R00610, EC 1.5.3.1). Catalysed by sarcosine oxidase / L-pipecolate oxidase: PIPOX (107507766).
Glycine <=> L-Serine. 5,10-Methylenetetrahydrofolate + Glycine + H2O <=> Tetrahydrofolate + L-Serine (R00945, EC 2.1.2.1). Catalysed by glycine hydroxymethyltransferase: SHMT1 (107511081), SHMT2 (107501487).
L-Serine => Pyruvate. L-Serine <=> Pyruvate + Ammonia (R00220, EC 4.3.1.17, 4.3.1.19). Catalysed by L-serine/L-threonine ammonia-lyase: SDS (107517124), SDSL (107517130).
Glycine => Glyoxylate. Glycine + H2O + Oxygen <=> Glyoxylate + Ammonia + Hydrogen peroxide (R00366, EC 1.4.3.3). Catalysed by D-amino-acid oxidase: DAO (107500140).
Glycine <=> Sarcosine. S-Adenosyl-L-methionine + Glycine <=> S-Adenosyl-L-homocysteine + Sarcosine (R00367, EC 2.1.1.20). Catalysed by glycine N-methyltransferase: GNMT (107501992).
Glycine <=> L-2-Amino-3-oxobutanoic acid. Acetyl-CoA + Glycine <=> CoA + L-2-Amino-3-oxobutanoic acid (R00371, EC 2.3.1.29). Catalysed by glycine C-acetyltransferase: GCAT (107519209).
Aminoacetone => Methylglyoxal. Aminoacetone + H2O + Oxygen <=> Methylglyoxal + Ammonia + Hydrogen peroxide (R02529, EC 1.4.3.21, 1.4.3.4). Catalysed by monoamine oxidase: MAOB (107506380), 107498765, 107498766; primary-amine oxidase: AOC3 (107513844).
Glycine <=> Glyoxylate. Glycine + 2-Oxoglutarate <=> Glyoxylate + L-Glutamate (R00372, EC 2.6.1.44). Catalysed by alanine-glyoxylate transaminase / (R)-3-amino-2-methylpropionate-pyruvate transaminase: AGXT2 (107509702); alanine-glyoxylate transaminase / serine-glyoxylate transaminase / serine-pyruvate transaminase: AGXT (107510573).
Glycine => 5-Aminolevulinate. Succinyl-CoA + Glycine <=> 5-Aminolevulinate + CoA + CO2 (R00830, EC 2.3.1.37). Catalysed by 5-aminolevulinate synthase: ALAS2 (107506598), ALAS1 (107504164).
L-Threonine => 2-Oxobutanoate. L-Threonine <=> 2-Oxobutanoate + Ammonia (R00996, EC 4.3.1.19). Catalysed by L-serine/L-threonine ammonia-lyase: SDS, SDSL.
L-Threonine => L-2-Amino-3-oxobutanoic acid. L-Threonine + NAD+ <=> L-2-Amino-3-oxobutanoic acid + NADH + H+ (R01465, EC 1.1.1.103). Catalysed by threonine 3-dehydrogenase: 107518848.
L-Serine <=> Hydroxypyruvate. L-Serine + Pyruvate <=> Hydroxypyruvate + L-Alanine (R00585, EC 2.6.1.51). Catalysed by alanine-glyoxylate transaminase / serine-glyoxylate transaminase / serine-pyruvate transaminase: AGXT.
L-Serine <=> Glycine. L-Serine + Glyoxylate <=> Hydroxypyruvate + Glycine (R00588, EC 2.6.1.45). Catalysed by alanine-glyoxylate transaminase / serine-glyoxylate transaminase / serine-pyruvate transaminase: AGXT.
L-Serine <=> D-Serine (R00589, EC 5.1.1.18). Catalysed by serine racemase: SRR (107507707).
L-Serine => L-Cysteine. L-Serine + Hydrogen sulfide <=> L-Cysteine + H2O (R00891, EC 4.2.1.22). Catalysed by cystathionine beta-synthase: CBS.
D-Glycerate <=> Hydroxypyruvate. D-Glycerate + NAD+ <=> Hydroxypyruvate + NADH + H+ (R01388, EC 1.1.1.81). Catalysed by glyoxylate/hydroxypyruvate reductase: GRHPR (107511665).
D-Glycerate <=> Hydroxypyruvate. D-Glycerate + NADP+ <=> Hydroxypyruvate + NADPH + H+ (R01392, EC 1.1.1.79, 1.1.1.81). Catalysed by glyoxylate/hydroxypyruvate reductase: GRHPR.
D-Glycerate => 2-Phospho-D-glycerate. D-Glycerate + ATP <=> 2-Phospho-D-glycerate + ADP (R08572, EC 2.7.1.165). Catalysed by glycerate 2-kinase: GLYCTK (107498585).
2-Phospho-D-glycerate <=> 3-Phospho-D-glycerate (R01518, EC 5.4.2.11). Catalysed by 2,3-bisphosphoglycerate-dependent phosphoglycerate mutase: PGAM2 (107512380), PGAM1 (107520421); bisphosphoglycerate/phosphoglycerate mutase: BPGM (107510540).

Compounds on the reference map, across all species:
CO2; Ammonia; Pyruvate; Glycine; Glyoxylate; L-Aspartate; L-Serine; L-Tryptophan; L-Cysteine; Tetrahydrofolate; 2-Oxobutanoate; Choline; 5,10-Methylenetetrahydrofolate; Hydroxypyruvate; L-Threonine; 3-Phospho-D-glycerate; Sarcosine; D-Glycerate; L-Homoserine; Creatine; 5-Aminolevulinate; L-Aspartate 4-semialdehyde; Methylglyoxal; Betaine aldehyde; Guanidinoacetate; 2-Phospho-D-glycerate; Betaine; D-Serine; 1,3-Diaminopropane; O-Phospho-L-serine; N,N-Dimethylglycine; O-Phospho-L-homoserine; [Protein]-S8-aminomethyldihydrolipoyllysine; Aminoacetone; Lipoylprotein; L-Cystathionine; Phosphatidylserine; Dihydrolipoylprotein; 4-Phospho-L-aspartate; (R)-1-Aminopropan-2-ol; 3-Phosphonooxypyruvate; L-2,4-Diaminobutanoate; L-2-Amino-3-oxobutanoic acid; L-Allothreonine; Ectoine; N(gamma)-Acetyldiaminobutyrate; 5-Hydroxyectoine; N(alpha)-Acetyl-L-2,4-diaminobutyrate

Modules complete in this genome:
Serine biosynthesis, glycerate-3P => serine (M00020)
Cysteine biosynthesis, homocysteine + serine => cysteine (M00338)
Creatine pathway (M00047)
Betaine biosynthesis, choline => betaine (M00555)
Glycine cleavage system (M00621)
Betaine metabolism, animals, betaine => glycine (M00974)

Related pathways:
Glycolysis / Gluconeogenesis; Citrate cycle (TCA cycle); Purine metabolism; Alanine, aspartate and glutamate metabolism; Cysteine and methionine metabolism; Valine, leucine and isoleucine biosynthesis; Arginine and proline metabolism; D-Amino acid metabolism; Glycerophospholipid metabolism; Sphingolipid metabolism; Pyruvate metabolism; Glyoxylate and dicarboxylate metabolism; Propanoate metabolism; Porphyrin metabolism; Sulfur metabolism
